(R)-pantothenate biosynthesis in Pannonibacter tanglangensis

Class: Cofactor biosynthesis. Proteins placed by automatic annotation (unreviewed entries).

Sub-pathway: (R)-pantoate from 3-methyl-2-oxobutanoate
Step 1 of 2: 3-methyl-2-oxobutanoate hydroxymethyltransferase (EC 2.1.2.11). Genes: panB (GWI72_09695, A0A7X5J9Q3)
  (6R)-5,10-methylene-5,6,7,8-tetrahydrofolate + 3-methyl-2-oxobutanoate + H2O = 2-dehydropantoate + (6S)-5,6,7,8-tetrahydrofolate [RHEA:11824]

Sub-pathway: (R)-pantothenate from (R)-pantoate and beta-alanine
Step 1 of 1: pantoate--beta-alanine ligase (AMP-forming) (EC 6.3.2.1). Genes: panC (GWI72_09700, A0A7X5J9J3)
  (R)-pantoate + beta-alanine + ATP = (R)-pantothenate + AMP + diphosphate + H(+) [RHEA:10912]
